Lipoprotein biosynthesis (diacylglyceryl transfer) in Mycobacterium nebraskense

Class: Protein modification. Proteins placed by automatic annotation (unreviewed entries).

Member: phosphatidylglycerol--prolipoprotein diacylglyceryl transferase (EC 2.5.1.145). Genes: lgt (AWC17_10895, A0A1X1Z4E9)
  L-cysteinyl-[prolipoprotein] + a 1,2-diacyl-sn-glycero-3-phospho-(1'-sn-glycerol) = an S-1,2-diacyl-sn-glyceryl-L-cysteinyl-[prolipoprotein] + sn-glycerol 1-phosphate + H(+) [RHEA:56712]
